D-alanine biosynthesis in Staphylococcus intermedius NCTC 11048

Class: Amino-acid biosynthesis. Proteins placed by automatic annotation (unreviewed entries).

Sub-pathway: D-alanine from L-alanine
Step 1 of 1: alanine racemase (EC 5.1.1.1). Genes: alrA (NCTC11048_01172, A0A380G6M6)
  L-alanine = D-alanine [RHEA:20249]
